Pathway: Lysine degradation - Rathayibacter toxicus WAC3373
KEGG pathway rtc00310
Organism: Rathayibacter toxicus WAC3373 (Prokaryotes > Bacteria > Actinomycetota > Rathayibacter)
The steps and any description are KEGG's general ones. This genome's genes are matched to them by orthology.
Class: Metabolism > Amino acid metabolism

[Reactions]
- 5-Aminopentanoate <=> 5-Oxopentanoate. 5-Aminopentanoate + 2-Oxoglutarate <=> 5-Oxopentanoate + L-Glutamate (R02274, EC 2.6.1.48). Catalysed by 4-aminobutyrate aminotransferase / (S)-3-amino-2-methylpropionate transaminase / 5-aminovalerate transaminase: APU90_09240, APU90_09250.
- 5-Oxopentanoate <=> Glutarate. 5-Oxopentanoate + NAD+ + H2O <=> Glutarate + NADH + H+ (R02401, EC 1.2.1.20). Catalysed by succinate-semialdehyde dehydrogenase / glutarate-semialdehyde dehydrogenase: APU90_07865.
- Glutaryl-CoA => Crotonoyl-CoA. Glutaryl-CoA + Electron-transferring flavoprotein <=> Crotonoyl-CoA + Reduced electron-transferring flavoprotein + CO2 (R02488, EC 1.3.8.6). Catalysed by glutaryl-CoA dehydrogenase: APU90_08305.
- Enzyme N6-(dihydrolipoyl)lysine => Enzyme N6-(lipoyl)lysine. Enzyme N6-(dihydrolipoyl)lysine + NAD+ <=> Enzyme N6-(lipoyl)lysine + NADH + H+ (R07618, EC 1.8.1.4). Catalysed by dihydrolipoyl dehydrogenase: APU90_00260, APU90_05990.
